Gut microbiome atlas model msp_1207: Lipopolysaccharide biosynthesis
Organism: unclassified Bacteroides (metagenomic species pangenome msp_1207)
11 reactions.
The model file names no subsystems; reactions are grouped by the subsystem or pathway that their identifiers have in BiGG, VMH, KEGG or MetaCyc, so a group may be only a fragment of its pathway.

1. 2-Dehydro-3-deoxy-D-octonate-8-phosphate, EC 2.5.1.55, 4.1.2.16
   H2O + Phosphoenolpyruvate + D-Arabinose5-phosphate => Phosphate + H+ + 3-Deoxy-D-manno-octulosonate8-phosphate  (cytosol)

2. 3-Deoxy-D-manno-octulosonate-8-phosphate 8-phosphohydrolase, EC 3.1.3.45
   H2O + 3-Deoxy-D-manno-octulosonate8-phosphate => Phosphate + H+ + KDO  (cytosol)

3. CTP:3-deoxy-D-manno-octulosonate cytidylyltransferase, EC 2.7.7.38
   CTP + KDO => PPi + CMP-KDO  (cytosol)

4. 3-deoxy-D-manno-octulosonic acid transferase, EC 2.-.-.-
   CMP-KDO + Lipid IV(A) <=> CMP + KDO-lipid IV(A)  (cytosol)

5. 3-deoxy-D-manno-octulosonic acid transferase, EC 2.-.-.-
   CMP-KDO + KDO-lipid IV(A) <=> CMP + kdo2-lipid iva  (cytosol)

6. Endotoxin Synthesis (lauroyl transferase), EC 2.3.1.-
   kdo2-lipid iva + Dodecanoyl-ACP => Lauroyl-KDO2-lipid IV(A) + ACP  (cytosol)

7. sedoheptulose 7-phosphate isomerase, EC 5.-.-.-
   Sedoheptulose7-phosphate <=> D-Glycero-D-manno-heptose7-phosphate  (cytosol)

8. (R)-3-Hydroxytetradecanoly-[acyl-carrier-protein]:UDP-N-acetyl-, EC 2.3.1.129
   UDP-N-acetylglucosamine + HMA => UDP-3-O-(beta-hydroxymyristoyl)-N-acetylglucosamine + ACP  (cytosol)

9. UDP-3-O-acetylglucosamine deacetylase, EC 3.5.1.-
   H2O + UDP-3-O-(beta-hydroxymyristoyl)-N-acetylglucosamine => Acetate + UDP-3-O-(beta-hydroxymyristoyl)-D-glucosamine  (cytosol)

10. UDP-3-O-(3-hydroxymyristoyl)glucosamine acyltransferase, EC 2.3.1.-
   UDP-3-O-(beta-hydroxymyristoyl)-D-glucosamine + HMA => H+ + UDP-2,3-bis(3-hydroxytetradecanoyl)glucosamine + ACP  (cytosol)

11. UDP-2,3-bis(3-hydroxytetradecanoyl)glucosamine diphosphatase, EC 3.6.1.-
   H2O + UDP-2,3-bis(3-hydroxytetradecanoyl)glucosamine => UMP + Lipid X  (cytosol)